Organism: Streptomyces spongiae. Proteins placed by automatic annotation (unreviewed entries).

Sub-pathway: XMP from IMP
Step 1 of 1: IMP dehydrogenase (EC 1.1.1.205). Genes: guaB (FNH08_32540, A0A5N8XRV2)
  IMP + NAD(+) + H2O = XMP + NADH + H(+) [RHEA:11708]

Pathway: XMP biosynthesis via de novo pathway (purine metabolism) in Streptomyces spongiae.
